Organism: Granulicatella adiacens ATCC 49175. Proteins placed by automatic annotation (unreviewed entries).

Sub-pathway: nicotinate D-ribonucleotide from nicotinate
Step 1 of 1: nicotinate phosphoribosyltransferase (EC 6.3.4.21). Genes: pncB (HMPREF0444_1178, C8NGY3)
  5-phospho-alpha-D-ribose 1-diphosphate + nicotinate + ATP + H2O = nicotinate beta-D-ribonucleotide + ADP + phosphate + diphosphate [RHEA:36163]

Sub-pathway: deamido-NAD(+) from nicotinate D-ribonucleotide
Step 1 of 1: nicotinate-nucleotide adenylyltransferase (EC 2.7.7.18). Genes: nadD (HMPREF0444_0692, C8NFJ7)
  nicotinate beta-D-ribonucleotide + ATP + H(+) = deamido-NAD(+) + diphosphate [RHEA:22860]

Sub-pathway: NAD(+) from deamido-NAD(+) (ammonia route)
Step 1 of 1: NAD(+) synthase (EC 6.3.1.5). Genes: nadE (HMPREF0444_1177, C8NGY2)
  deamido-NAD(+) + NH4(+) + ATP = AMP + diphosphate + NAD(+) + H(+) [RHEA:21188]

Pathway: NAD(+) biosynthesis (cofactor biosynthesis) in Granulicatella adiacens ATCC 49175.
